# RNA processing > pre-mRNA splicing > U2-type-intron-specific major spliceosome > U2 small nuclear ribonucleoprotein particle (snRNP) > splicing factor 3A complex > component SF3A2

Organism: Magnolia biondii
Source: MapMan bin assignment (PLAZA 5.0)

Genes assigned to this bin (2):
- MBI17_g39319_MAGBIO
- MBI17_g39322_MAGBIO

Identifier: 16.2.1.2.3.2
Parent bin: RNA processing > pre-mRNA splicing > U2-type-intron-specific major spliceosome > U2 small nuclear ribonucleoprotein particle (snRNP) > splicing factor 3A complex
